Tetrahydrofolate biosynthesis in Prosthecodimorpha hirschii

Class: Cofactor biosynthesis. Proteins placed by automatic annotation (unreviewed entries).

Sub-pathway: 2-amino-4-hydroxy-6-hydroxymethyl-7,8-dihydropteridine diphosphate from 7,8-dihydroneopterin triphosphate
Step 3 of 4: dihydroneopterin aldolase (EC 4.1.2.25). Genes: ABB55_05645 (A0A0N8GEK5)
  7,8-dihydroneopterin = 6-hydroxymethyl-7,8-dihydropterin + glycolaldehyde [RHEA:10540]

Sub-pathway: 7,8-dihydrofolate from 2-amino-4-hydroxy-6-hydroxymethyl-7,8-dihydropteridine diphosphate and 4-aminobenzoate
Step 1 of 2: dihydropteroate synthase (EC 2.5.1.15). Genes: ABB55_05640 (A0A0P6VYE9)
  (7,8-dihydropterin-6-yl)methyl diphosphate + 4-aminobenzoate = 7,8-dihydropteroate + diphosphate [RHEA:19949]
Step 2 of 2: tetrahydrofolate synthase (EC 6.3.2.17); dihydrofolate synthase (EC 6.3.2.12). Genes: ABB55_10540 (A0A0N8GG08)
  (6S)-5,6,7,8-tetrahydrofolyl-(gamma-L-Glu)(n) + L-glutamate + ATP = (6S)-5,6,7,8-tetrahydrofolyl-(gamma-L-Glu)(n+1) + ADP + phosphate + H(+) [RHEA:10580]
  7,8-dihydropteroate + L-glutamate + ATP = 7,8-dihydrofolate + ADP + phosphate + H(+) [RHEA:23584]
  (6R)-5,10-methylenetetrahydrofolyl-(gamma-L-Glu)(n) + L-glutamate + ATP = (6R)-5,10-methylenetetrahydrofolyl-(gamma-L-Glu)(n+1) + ADP + phosphate + H(+) [RHEA:51912]
  10-formyltetrahydrofolyl-(gamma-L-Glu)(n) + L-glutamate + ATP = 10-formyltetrahydrofolyl-(gamma-L-Glu)(n+1) + ADP + phosphate + H(+) [RHEA:51904]

Sub-pathway: 5,6,7,8-tetrahydrofolate from 7,8-dihydrofolate
Step 1 of 1: dihydrofolate reductase (EC 1.5.1.3). Genes: ABB55_03505 (A0A0P6WGV7)
  (6S)-5,6,7,8-tetrahydrofolate + NADP(+) = 7,8-dihydrofolate + NADPH + H(+) [RHEA:15009]

Not placed at a step:
Other members. Genes: ABB55_05650 (A0A0P6VKT8)
